L-proline degradation into L-glutamate in Flavobacterium defluvii

Class: Amino-acid degradation. Proteins placed by automatic annotation (unreviewed entries).

Sub-pathway: L-glutamate from L-proline
Step 2 of 2: L-glutamate gamma-semialdehyde dehydrogenase (EC 1.2.1.88). Genes: SAMN05443663_101164 (A0A1M5EKJ4)
  L-glutamate 5-semialdehyde + NAD(+) + H2O = L-glutamate + NADH + 2 H(+) [RHEA:30235]
